Organism: Tenacibaculum singaporense. Proteins placed by automatic annotation (unreviewed entries).

Sub-pathway: 2-amino-4-hydroxy-6-hydroxymethyl-7,8-dihydropteridine diphosphate from 7,8-dihydroneopterin triphosphate
Step 3 of 4: dihydroneopterin aldolase (EC 4.1.2.25). Genes: folB (D6T69_03110, A0A3S8R402)
  7,8-dihydroneopterin = 6-hydroxymethyl-7,8-dihydropterin + glycolaldehyde [RHEA:10540]

Sub-pathway: 7,8-dihydrofolate from 2-amino-4-hydroxy-6-hydroxymethyl-7,8-dihydropteridine diphosphate and 4-aminobenzoate
Step 1 of 2: dihydropteroate synthase (EC 2.5.1.15). Genes: folP (D6T69_05895, A0A3S8R5M8)
  (7,8-dihydropterin-6-yl)methyl diphosphate + 4-aminobenzoate = 7,8-dihydropteroate + diphosphate [RHEA:19949]

Sub-pathway: 5,6,7,8-tetrahydrofolate from 7,8-dihydrofolate
Step 1 of 1: dihydrofolate reductase (EC 1.5.1.3). Genes: D6T69_04545 (A0A3Q8RM96)
  (6S)-5,6,7,8-tetrahydrofolate + NADP(+) = 7,8-dihydrofolate + NADPH + H(+) [RHEA:15009]

Not placed at a step:
Other members. Genes: folK (D6T69_15705, A0A3Q8RTI3)

Pathway: tetrahydrofolate biosynthesis (cofactor biosynthesis) in Tenacibaculum singaporense.
